L-lysine degradation via saccharopine pathway in Bacillus thuringiensis

Class: Amino-acid degradation. Proteins placed by automatic annotation (unreviewed entries).

Sub-pathway: glutaryl-CoA from L-lysine
Step 6 of 6: dihydrolipoyllysine-residue succinyltransferase (EC 2.3.1.61). Genes: CAB88_05910 (A0A0K0QA99)
  N(6)-[(R)-dihydrolipoyl]-L-lysyl-[protein] + succinyl-CoA = N(6)-[(R)-S(8)-succinyldihydrolipoyl]-L-lysyl-[protein] + CoA [RHEA:15213]
